Organism: Rhizobium rosettiformans. Proteins placed by automatic annotation (unreviewed entries).

Member: thymidylate synthase (EC 2.1.1.45). Genes: thyA (HNR26_004395, A0A7W8HUE4)
  dUMP + (6R)-5,10-methylene-5,6,7,8-tetrahydrofolate = 7,8-dihydrofolate + dTMP [RHEA:12104]

Pathway: dTTP biosynthesis (pyrimidine metabolism) in Rhizobium rosettiformans.
